XMP biosynthesis via de novo pathway in Paraburkholderia monticola

Class: Purine metabolism. Proteins placed by automatic annotation (unreviewed entries).

Sub-pathway: XMP from IMP
Step 1 of 1: IMP dehydrogenase (EC 1.1.1.205). Genes: guaB (CI15_18550, A0A149PN08)
  IMP + NAD(+) + H2O = XMP + NADH + H(+) [RHEA:11708]
